Organism: Miscanthus sinensis
Source: MapMan bin assignment (PLAZA 5.0)

Genes assigned to this bin (2):
- Misin07G504300
- Misin08G299900

MapMan bin: Photosynthesis > photophosphorylation > photosystem I > LHC-I complex > component LHCa5
Identifier: 1.1.4.1.5
Parent bin: Photosynthesis > photophosphorylation > photosystem I > LHC-I complex
